Organism: Aspergillus pseudotamarii. Proteins placed by automatic annotation (unreviewed entries).

Sub-pathway: L-kynurenine from L-tryptophan
Step 2 of 2: arylformamidase (EC 3.5.1.9). Genes: BDV38DRAFT_139657 (A0A5N6SLN1)
  N-formyl-L-kynurenine + H2O = L-kynurenine + formate + H(+) [RHEA:13009]

Pathway: L-tryptophan degradation via kynurenine pathway (amino-acid degradation) in Aspergillus pseudotamarii.
